Glutathione metabolism - Corynebacterium belfantii
KEGG pathway cbel00480
Organism: Corynebacterium belfantii (Prokaryotes > Bacteria > Actinomycetota > Corynebacterium)
Derived from the reference map by orthology, which does not show that the pathway is active here.
Class: Metabolism > Metabolism of other amino acids

[Glutathione biosynthesis, glutamate => glutathione (module M00118, partly present)]
Step 1: L-Glutamate => gamma-L-Glutamyl-L-cysteine. ATP + L-Glutamate + L-Cysteine <=> ADP + Orthophosphate + gamma-L-Glutamyl-L-cysteine (R00894, EC 6.3.2.2). Catalysed by glutamate---cysteine ligase / carboxylate-amine ligase: ABMV07_11670.
Step 2: gamma-L-Glutamyl-L-cysteine => Glutathione. ATP + gamma-L-Glutamyl-L-cysteine + Glycine <=> ADP + Orthophosphate + Glutathione (R00497, EC 6.3.2.3). Catalysed by glutathione synthase: ABMV07_12245.

[Further reactions]
Glutathione => Glutathione disulfide. Hydrogen peroxide + 2 Glutathione <=> Glutathione disulfide + 2 H2O (R00274, EC 1.11.1.9). Catalysed by glutathione peroxidase: ABMV07_11085.
Cys-Gly => Glycine + L-Cysteine. Cys-Gly + H2O <=> L-Cysteine + Glycine (R00899, EC 3.4.11.1, 3.4.11.2). Catalysed by leucyl aminopeptidase: ABMV07_09145; aminopeptidase N: pepN (ABMV07_10340).
R-S-Cysteinylglycine => S-Substituted L-cysteine + Glycine. R-S-Cysteinylglycine + H2O <=> S-Substituted L-cysteine + Glycine (R04951, EC 3.4.11.1, 3.4.11.2). Catalysed by leucyl aminopeptidase: ABMV07_09145; aminopeptidase N: pepN.
NADP+ => NADPH. Isocitrate + NADP+ <=> 2-Oxoglutarate + CO2 + NADPH + H+ (R00267, EC 1.1.1.42). Catalysed by isocitrate dehydrogenase: ABMV07_03195.
NADP+ => NADPH. 6-Phospho-D-gluconate + NADP+ <=> D-Ribulose 5-phosphate + CO2 + NADPH + H+ (R01528, EC 1.1.1.44). Catalysed by 6-phosphogluconate dehydrogenase: gndA (ABMV07_06820).
NADP+ => NADPH. beta-D-Glucose 6-phosphate + NADP+ <=> D-Glucono-1,5-lactone 6-phosphate + NADPH + H+ (R02736, EC 1.1.1.363, 1.1.1.49). Catalysed by glucose-6-phosphate 1-dehydrogenase: zwf (ABMV07_07295).
